Pathway: Nitrogen metabolism - Rhodamnia argentea (silver malletwood)
KEGG pathway rarg00910
Organism: Rhodamnia argentea (silver malletwood) (Eukaryotes > Plants > Eudicots > Myrtle family)
Derived from the reference map by orthology, which does not show that the pathway is active here.
Class: Metabolism > Energy metabolism

## Assimilatory nitrate reduction, nitrate => ammonia (module M00531, complete in this genome)
1. Nitrate => Nitrite. Nitrite + NAD+ + H2O <=> Nitrate + NADH + H+ (R00794, EC 1.7.1.1, 1.7.1.2). Catalysed by nitrate reductase (NAD(P)H): 115740125. Alternatively: Nitrite + NADP+ + H2O <=> Nitrate + NADPH + H+ (R00796, EC 1.7.1.2, 1.7.1.3). Catalysed by nitrate reductase (NAD(P)H): 115740125.
2. Nitrite => Ammonia. Ammonia + 2 H2O + 6 Oxidized ferredoxin <=> Nitrite + 6 Reduced ferredoxin + 6 H+ (R00790, EC 1.7.7.1). Catalysed by ferredoxin-nitrite reductase: 115735992.

## Further reactions
* Ammonia => L-Glutamine. ATP + L-Glutamate + Ammonia <=> ADP + Orthophosphate + L-Glutamine (R00253, EC 6.3.1.2). Catalysed by glutamine synthetase: 115733525, 115734822, 115744916, 115745410, 115750606.
* L-Glutamine => L-Glutamate. 2 L-Glutamate + 2 Oxidized ferredoxin <=> L-Glutamine + 2-Oxoglutarate + 2 Reduced ferredoxin + 2 H+ (R00021, EC 1.4.7.1). Catalysed by glutamate synthase (ferredoxin): 115729373.
* L-Glutamate <=> Ammonia. L-Glutamate + NAD+ + H2O <=> 2-Oxoglutarate + Ammonia + NADH + H+ (R00243, EC 1.4.1.3). Catalysed by glutamate dehydrogenase (NAD(P)+): 115730395, 115742832.
* L-Glutamate <=> Ammonia. L-Glutamate + NADP+ + H2O <=> 2-Oxoglutarate + Ammonia + NADPH + H+ (R00248, EC 1.4.1.3, 1.4.1.4). Catalysed by glutamate dehydrogenase (NAD(P)+): 115730395, 115742832; glutamate dehydrogenase (NADP+): 115738031.
* L-Glutamine => L-Glutamate. 2 L-Glutamate + NAD+ <=> L-Glutamine + 2-Oxoglutarate + NADH + H+ (R00093, EC 1.4.1.14). Catalysed by glutamate synthase (NADH): 115742270.
* CO2 => HCO3-. HCO3- + H+ <=> CO2 + H2O (R10092, EC 4.2.1.1). Catalysed by carbonic anhydrase: 115726090, 115747362, 115749837, 115751114; carbonic anhydrase: 115730949, 115735180, 115735181, 115737635, 115741935, 115756443, 125315558.
* HCO3- + Cyanate => Carbamate. Cyanate + H+ + HCO3- <=> CO2 + Carbamate (R03546, EC 4.2.1.104). Catalysed by cyanate lyase: 115753980.
* Formamide => Ammonia + Formate. Formamide + H2O <=> Formate + Ammonia (R00524, EC 3.5.1.49). Catalysed by formamidase: 115747097, 115747098.

## Other genes on the map
* 115727186: high affinity nitrate transporter 2.5-like [K02575]
* 115738308: high affinity nitrate transporter 2.4-like [K02575]
* 115741268: high affinity nitrate transporter 2.7 [K02575]
* 115751365: high affinity nitrate transporter 2.5-like [K02575]

## Modules complete in this genome
* Assimilatory nitrate reduction, nitrate => ammonia (M00531)
